UMP biosynthesis via salvage pathway in Pseudorhizobium banfieldiae

Class: Pyrimidine metabolism. Proteins placed by automatic annotation (unreviewed entries).

Sub-pathway: UMP from uracil
Step 1 of 1: uracil phosphoribosyltransferase (EC 2.4.2.9). Genes: upp (NT26_4173, L0NLE3)
  UMP + diphosphate = 5-phospho-alpha-D-ribose 1-diphosphate + uracil [RHEA:13017]
